Regulon: Sevir.1G339300 targets (part 1 of 2)
Species: Setaria viridis
Database: PlantRegMap
Method: promoter scan with the factor's binding motif, no further support

Genes with the motif in their promoter (2490):
Sevir.4G269700, Sevir.6G199500, Sevir.8G249100, Sevir.9G033900, Sevir.1G387000, Sevir.8G126000, Sevir.5G468000, Sevir.6G042900, Sevir.5G152700, Sevir.9G154800, Sevir.5G404500, Sevir.8G155800, Sevir.3G415600, Sevir.9G049700, Sevir.7G186700, Sevir.4G099400, Sevir.3G191800, Sevir.7G313800, Sevir.7G183900, Sevir.5G226900, Sevir.4G281200, Sevir.5G206500, Sevir.5G008100, Sevir.9G360500, Sevir.6G096400,
Sevir.1G129100, Sevir.2G065500, Sevir.5G350500, Sevir.4G258200, Sevir.6G245400, Sevir.3G337200, Sevir.2G317100, Sevir.2G172100, Sevir.6G062000, Sevir.2G281100, Sevir.9G451300, Sevir.1G172300, Sevir.3G008800, Sevir.3G230900, Sevir.7G338500, Sevir.8G072400, Sevir.2G149600, Sevir.3G205900, Sevir.1G245500, Sevir.2G449000, Sevir.4G275200, Sevir.2G185600, Sevir.6G047000, Sevir.5G221200, Sevir.8G179800,
Sevir.9G325400, Sevir.4G064700, Sevir.8G205700, Sevir.2G455800, Sevir.9G454900, Sevir.4G087100, Sevir.9G306400, Sevir.7G019400, Sevir.2G082200, Sevir.3G381100, Sevir.7G279800, Sevir.2G223900, Sevir.8G144900, Sevir.4G234700, Sevir.9G062700, Sevir.1G011700, Sevir.4G190600, Sevir.3G265500, Sevir.4G288000, Sevir.7G016400, Sevir.8G211200, Sevir.9G436300, Sevir.3G255900, Sevir.2G384200, Sevir.6G028600,
Sevir.3G293400, Sevir.1G146300, Sevir.1G161200, Sevir.8G084300, Sevir.9G049900, Sevir.9G012400, Sevir.4G087600, Sevir.5G207900, Sevir.5G469400, Sevir.2G420000, Sevir.1G047900, Sevir.2G137000, Sevir.1G380100, Sevir.6G252100, Sevir.7G011100, Sevir.4G084100, Sevir.4G066200, Sevir.2G168500, Sevir.6G187300, Sevir.6G236400, Sevir.4G267000, Sevir.7G073000, Sevir.5G171300, Sevir.1G338400, Sevir.2G167500,
Sevir.1G227100, Sevir.6G200100, Sevir.9G217500, Sevir.9G328900, Sevir.1G168700, Sevir.8G054900, Sevir.4G007300, Sevir.4G121900, Sevir.9G340900, Sevir.2G230600, Sevir.7G207900, Sevir.5G279500, Sevir.3G037500, Sevir.7G096800, Sevir.7G163700, Sevir.3G245400, Sevir.9G251400, Sevir.6G226100, Sevir.5G166000, Sevir.9G255800, Sevir.5G186700, Sevir.9G501500, Sevir.5G177400, Sevir.2G049900, Sevir.7G310700,
Sevir.9G399500, Sevir.4G304200, Sevir.4G020700, Sevir.7G159300, Sevir.5G088500, Sevir.2G032200, Sevir.1G375500, Sevir.9G497700, Sevir.2G351500, Sevir.8G152700, Sevir.9G367400, Sevir.3G170100, Sevir.9G333400, Sevir.5G003500, Sevir.9G163900, Sevir.1G223500, Sevir.2G037500, Sevir.9G426200, Sevir.8G161400, Sevir.5G418900, Sevir.4G121300, Sevir.2G097200, Sevir.2G436600, Sevir.3G142900, Sevir.5G053400,
Sevir.8G089700, Sevir.5G281900, Sevir.7G103900, Sevir.7G208800, Sevir.9G292300, Sevir.3G107600, Sevir.3G155300, Sevir.1G109100, Sevir.7G091600, Sevir.5G319400, Sevir.5G472700, Sevir.6G055700, Sevir.4G051500, Sevir.2G033400, Sevir.2G228100, Sevir.3G212400, Sevir.2G374800, Sevir.1G066000, Sevir.5G110100, Sevir.6G022200, Sevir.5G192500, Sevir.9G237500, Sevir.9G283900, Sevir.1G373200, Sevir.1G375300,
Sevir.2G276600, Sevir.9G155600, Sevir.3G100100, Sevir.3G345300, Sevir.2G313800, Sevir.9G553400, Sevir.5G172200, Sevir.4G008700, Sevir.9G271400, Sevir.7G203500, Sevir.1G331900, Sevir.6G128600, Sevir.9G405300, Sevir.4G216600, Sevir.4G261500, Sevir.3G080600, Sevir.1G274300, Sevir.9G106500, Sevir.5G092200, Sevir.2G027600, Sevir.3G348500, Sevir.3G018100, Sevir.3G150600, Sevir.1G317200, Sevir.1G253600,
Sevir.4G302400, Sevir.3G265000, Sevir.3G276600, Sevir.2G254700, Sevir.1G327600, Sevir.9G245100, Sevir.4G069100, Sevir.9G161000, Sevir.2G114800, Sevir.4G283700, Sevir.4G031000, Sevir.5G333700, Sevir.9G458700, Sevir.9G059900, Sevir.6G002400, Sevir.1G058700, Sevir.3G126300, Sevir.3G296800, Sevir.8G144300, Sevir.5G037100, Sevir.4G130500, Sevir.4G280300, Sevir.4G062300, Sevir.6G232700, Sevir.5G143200,
Sevir.9G147000, Sevir.4G187900, Sevir.5G277600, Sevir.6G018100, Sevir.8G209300, Sevir.7G286200, Sevir.1G061900, Sevir.3G024400, Sevir.7G065400, Sevir.3G166400, Sevir.7G006900, Sevir.3G378900, Sevir.9G465400, Sevir.3G292900, Sevir.9G338400, Sevir.5G107600, Sevir.6G213500, Sevir.7G057100, Sevir.5G054400, Sevir.2G226800, Sevir.8G215500, Sevir.9G443000, Sevir.7G030300, Sevir.3G265300, Sevir.9G035100,
Sevir.8G016900, Sevir.3G285300, Sevir.6G165800, Sevir.1G110600, Sevir.3G312600, Sevir.4G052900, Sevir.4G172500, Sevir.2G409300, Sevir.5G063200, Sevir.1G045800, Sevir.8G116000, Sevir.5G432600, Sevir.3G209100, Sevir.9G162300, Sevir.9G005500, Sevir.8G009200, Sevir.8G080900, Sevir.9G541100, Sevir.8G219100, Sevir.1G091200, Sevir.7G294800, Sevir.6G112000, Sevir.5G178500, Sevir.9G175900, Sevir.3G117300,
Sevir.1G142500, Sevir.2G049800, Sevir.7G022800, Sevir.9G426700, Sevir.6G201300, Sevir.4G094700, Sevir.1G222000, Sevir.1G008600, Sevir.5G105600, Sevir.5G382100, Sevir.3G093800, Sevir.4G097900, Sevir.7G214400, Sevir.4G266600, Sevir.5G134900, Sevir.5G413100, Sevir.3G383400, Sevir.4G050700, Sevir.3G272300, Sevir.2G430800, Sevir.5G284300, Sevir.2G005100, Sevir.1G380000, Sevir.7G122100, Sevir.1G189700,
Sevir.5G336000, Sevir.4G072000, Sevir.4G185300, Sevir.2G256900, Sevir.9G542900, Sevir.9G331900, Sevir.3G039500, Sevir.8G060800, Sevir.5G095700, Sevir.7G140900, Sevir.9G309000, Sevir.4G215800, Sevir.9G303200, Sevir.7G046300, Sevir.5G029600, Sevir.3G007700, Sevir.4G050900, Sevir.4G295700, Sevir.5G222900, Sevir.7G026200, Sevir.2G184300, Sevir.7G218300, Sevir.5G064100, Sevir.8G174000, Sevir.4G089400,
Sevir.9G058700, Sevir.3G126400, Sevir.6G133400, Sevir.5G357400, Sevir.6G136500, Sevir.7G124600, Sevir.7G076000, Sevir.3G127200, Sevir.9G427900, Sevir.1G227800, Sevir.4G022400, Sevir.2G191400, Sevir.8G142100, Sevir.4G095100, Sevir.9G357400, Sevir.7G284400, Sevir.1G293600, Sevir.8G059600, Sevir.5G314600, Sevir.2G323500, Sevir.4G176300, Sevir.9G423500, Sevir.6G139500, Sevir.3G335100, Sevir.3G346100,
Sevir.9G112800, Sevir.5G367800, Sevir.8G018500, Sevir.8G042200, Sevir.7G008300, Sevir.1G074600, Sevir.4G217800, Sevir.3G100700, Sevir.9G398600, Sevir.9G236400, Sevir.1G248400, Sevir.9G505100, Sevir.5G359700, Sevir.3G246800, Sevir.7G058400, Sevir.6G116900, Sevir.6G140700, Sevir.6G233400, Sevir.4G182600, Sevir.5G277800, Sevir.5G207000, Sevir.4G018900, Sevir.3G176700, Sevir.5G261000, Sevir.4G095500,
Sevir.8G073500, Sevir.4G045400, Sevir.6G073900, Sevir.7G135900, Sevir.7G004600, Sevir.6G102000, Sevir.3G322200, Sevir.3G043300, Sevir.4G221400, Sevir.4G031600, Sevir.6G097400, Sevir.4G139000, Sevir.3G065900, Sevir.6G212600, Sevir.2G191700, Sevir.9G217700, Sevir.4G135500, Sevir.9G409600, Sevir.3G385400, Sevir.7G006200, Sevir.2G129500, Sevir.9G549800, Sevir.5G064700, Sevir.6G204900, Sevir.6G119000,
Sevir.6G234200, Sevir.9G027400, Sevir.4G301900, Sevir.6G200200, Sevir.2G155500, Sevir.1G282000, Sevir.2G417900, Sevir.2G125300, Sevir.4G289400, Sevir.8G127300, Sevir.1G012100, Sevir.1G053000, Sevir.8G039700, Sevir.3G205600, Sevir.5G435800, Sevir.8G223900, Sevir.3G129500, Sevir.5G411700, Sevir.9G376400, Sevir.7G016500, Sevir.6G217200, Sevir.6G004400, Sevir.2G261200, Sevir.5G074500, Sevir.3G121700,
Sevir.7G123300, Sevir.8G024700, Sevir.4G131900, Sevir.3G102600, Sevir.6G117600, Sevir.3G044000, Sevir.1G335000, Sevir.3G156100, Sevir.7G079300, Sevir.3G205500, Sevir.7G003700, Sevir.9G020500, Sevir.5G104400, Sevir.9G426300, Sevir.4G202400, Sevir.2G080800, Sevir.2G121600, Sevir.1G144400, Sevir.9G546900, Sevir.2G397700, Sevir.6G258800, Sevir.5G136600, Sevir.1G315500, Sevir.2G042500, Sevir.4G217900,
Sevir.7G244000, Sevir.3G115400, Sevir.4G007200, Sevir.6G077000, Sevir.3G343100, Sevir.9G558200, Sevir.5G153600, Sevir.1G136400, Sevir.5G149400, Sevir.3G391100, Sevir.5G105000, Sevir.9G048000, Sevir.9G471200, Sevir.5G256700, Sevir.8G156800, Sevir.5G443000, Sevir.1G379700, Sevir.9G104500, Sevir.9G499100, Sevir.2G280200, Sevir.9G455300, Sevir.6G081100, Sevir.3G160900, Sevir.4G114100, Sevir.4G095200,
Sevir.9G480500, Sevir.9G280400, Sevir.7G306300, Sevir.7G171300, Sevir.9G462600, Sevir.9G123900, Sevir.9G077800, Sevir.2G227900, Sevir.2G130800, Sevir.3G399300, Sevir.2G170700, Sevir.9G304500, Sevir.5G393400, Sevir.2G250500, Sevir.5G409200, Sevir.9G078400, Sevir.9G389000, Sevir.4G259400, Sevir.1G270900, Sevir.5G366300, Sevir.7G168500, Sevir.6G257700, Sevir.J017500, Sevir.7G021300, Sevir.2G283100,
Sevir.3G034500, Sevir.7G028200, Sevir.2G376400, Sevir.8G018300, Sevir.2G071900, Sevir.3G106900, Sevir.4G141100, Sevir.8G147500, Sevir.7G027400, Sevir.3G383800, Sevir.4G222800, Sevir.3G268900, Sevir.1G338900, Sevir.2G354600, Sevir.1G022600, Sevir.2G244500, Sevir.2G134900, Sevir.6G206600, Sevir.8G175400, Sevir.9G363300, Sevir.8G214500, Sevir.9G406000, Sevir.8G027900, Sevir.1G368200, Sevir.6G119400,
Sevir.9G540200, Sevir.5G320200, Sevir.2G137200, Sevir.5G444300, Sevir.6G009500, Sevir.9G195200, Sevir.7G098300, Sevir.9G349400, Sevir.3G088200, Sevir.4G076700, Sevir.9G414100, Sevir.1G118700, Sevir.5G275100, Sevir.2G158600, Sevir.2G208700, Sevir.4G134800, Sevir.9G237200, Sevir.3G366800, Sevir.9G273300, Sevir.4G026200, Sevir.3G340000, Sevir.9G433000, Sevir.3G144000, Sevir.1G309700, Sevir.7G280600,
Sevir.9G277000, Sevir.6G252900, Sevir.1G362200, Sevir.2G098900, Sevir.2G035900, Sevir.7G224700, Sevir.1G378500, Sevir.3G056900, Sevir.6G142600, Sevir.1G340100, Sevir.5G324800, Sevir.5G202000, Sevir.5G102000, Sevir.7G333800, Sevir.1G006900, Sevir.2G392500, Sevir.9G250000, Sevir.6G027900, Sevir.5G133100, Sevir.1G328000, Sevir.3G355000, Sevir.9G539300, Sevir.4G132400, Sevir.7G115300, Sevir.9G579700,
Sevir.2G271900, Sevir.6G206200, Sevir.3G350000, Sevir.3G279400, Sevir.6G210800, Sevir.3G409300, Sevir.5G238500, Sevir.1G025000, Sevir.7G089500, Sevir.6G257100, Sevir.9G099500, Sevir.1G113200, Sevir.2G403200, Sevir.9G571700, Sevir.7G314400, Sevir.2G041700, Sevir.8G193900, Sevir.2G420200, Sevir.5G003900, Sevir.2G230900, Sevir.5G006100, Sevir.5G431700, Sevir.2G183800, Sevir.2G396000, Sevir.2G165100,
Sevir.6G113900, Sevir.1G263000, Sevir.4G111000, Sevir.1G067900, Sevir.7G185700, Sevir.2G259600, Sevir.3G035700, Sevir.5G468300, Sevir.5G372100, Sevir.6G227100, Sevir.4G185500, Sevir.4G004700, Sevir.4G206200, Sevir.7G116000, Sevir.9G295900, Sevir.6G167500, Sevir.2G396800, Sevir.5G250800, Sevir.1G137300, Sevir.3G301200, Sevir.9G168500, Sevir.9G517100, Sevir.5G149800, Sevir.7G159600, Sevir.4G114800,
Sevir.4G215900, Sevir.3G365600, Sevir.7G144200, Sevir.9G578800, Sevir.5G098900, Sevir.1G152900, Sevir.9G057900, Sevir.7G277000, Sevir.3G405800, Sevir.5G311300, Sevir.9G118700, Sevir.3G193900, Sevir.1G002300, Sevir.8G194200, Sevir.9G276500, Sevir.2G013900, Sevir.9G060600, Sevir.9G341300, Sevir.2G259100, Sevir.7G249300, Sevir.7G048500, Sevir.9G139000, Sevir.4G020100, Sevir.1G003000, Sevir.4G087000,
Sevir.6G054900, Sevir.2G296100, Sevir.3G317500, Sevir.4G227000, Sevir.9G436800, Sevir.3G384100, Sevir.6G222900, Sevir.3G067500, Sevir.7G242000, Sevir.6G133500, Sevir.5G039100, Sevir.9G493000, Sevir.7G083800, Sevir.8G189400, Sevir.2G232000, Sevir.8G185400, Sevir.1G380300, Sevir.2G042900, Sevir.8G072600, Sevir.5G355300, Sevir.5G199700, Sevir.9G223800, Sevir.4G087500, Sevir.1G211500, Sevir.9G389700,
Sevir.9G046600, Sevir.3G000200, Sevir.2G345000, Sevir.9G182200, Sevir.2G051500, Sevir.3G395400, Sevir.2G372600, Sevir.8G070300, Sevir.1G012800, Sevir.9G006000, Sevir.2G082900, Sevir.9G198400, Sevir.3G328900, Sevir.8G023600, Sevir.2G020900, Sevir.3G287400, Sevir.8G249000, Sevir.6G068400, Sevir.4G214600, Sevir.1G024800, Sevir.2G144100, Sevir.8G175500, Sevir.4G107700, Sevir.3G004000, Sevir.2G245000,
Sevir.6G198900, Sevir.5G470900, Sevir.6G154700, Sevir.4G049300, Sevir.6G017200, Sevir.4G024000, Sevir.1G307000, Sevir.3G121900, Sevir.5G189500, Sevir.3G174000, Sevir.8G130900, Sevir.6G132900, Sevir.2G161800, Sevir.6G152800, Sevir.4G150100, Sevir.5G348100, Sevir.1G100500, Sevir.4G183500, Sevir.9G461500, Sevir.5G090400, Sevir.4G019700, Sevir.2G304200, Sevir.5G253000, Sevir.8G246600, Sevir.3G239900,
Sevir.2G366000, Sevir.5G364900, Sevir.9G032000, Sevir.3G348600, Sevir.2G294400, Sevir.3G120300, Sevir.8G208400, Sevir.2G156300, Sevir.5G146200, Sevir.8G220100, Sevir.5G264600, Sevir.2G105700, Sevir.3G147700, Sevir.4G144300, Sevir.6G019500, Sevir.9G239100, Sevir.3G003100, Sevir.6G153800, Sevir.7G080300, Sevir.4G105300, Sevir.5G258300, Sevir.2G208800, Sevir.7G281100, Sevir.4G283200, Sevir.8G242800,
Sevir.8G173700, Sevir.1G126300, Sevir.9G428900, Sevir.3G185600, Sevir.2G213900, Sevir.2G397000, Sevir.1G225000, Sevir.8G246700, Sevir.1G238200, Sevir.9G444200, Sevir.7G284200, Sevir.9G173800, Sevir.4G025600, Sevir.5G393000, Sevir.1G101800, Sevir.5G248700, Sevir.2G206000, Sevir.5G093000, Sevir.4G092400, Sevir.4G201100, Sevir.8G136200, Sevir.9G521800, Sevir.1G080200, Sevir.1G381600, Sevir.8G071700,
Sevir.3G133700, Sevir.6G234100, Sevir.2G280500, Sevir.4G055000, Sevir.3G066500, Sevir.9G508200, Sevir.2G108300, Sevir.3G114000, Sevir.3G394700, Sevir.3G348000, Sevir.4G279700, Sevir.6G203100, Sevir.5G022200, Sevir.3G222300, Sevir.5G389000, Sevir.8G004000, Sevir.1G079600, Sevir.1G087900, Sevir.7G104300, Sevir.3G220300, Sevir.6G117000, Sevir.2G196900, Sevir.4G217300, Sevir.7G001700, Sevir.2G101700,
Sevir.5G241200, Sevir.2G379200, Sevir.8G261100, Sevir.4G135000, Sevir.3G142200, Sevir.3G362600, Sevir.5G216000, Sevir.3G411700, Sevir.3G398900, Sevir.2G450900, Sevir.5G430900, Sevir.9G555500, Sevir.1G025400, Sevir.2G275500, Sevir.3G402800, Sevir.3G015000, Sevir.2G162900, Sevir.4G257000, Sevir.3G043200, Sevir.4G101300, Sevir.4G272400, Sevir.5G139500, Sevir.2G430900, Sevir.9G111600, Sevir.4G031900,
Sevir.9G117800, Sevir.3G378000, Sevir.1G381500, Sevir.5G319000, Sevir.8G178800, Sevir.2G456400, Sevir.7G069700, Sevir.2G275000, Sevir.3G272000, Sevir.1G351700, Sevir.3G194500, Sevir.6G237500, Sevir.5G002600, Sevir.2G053900, Sevir.3G416100, Sevir.7G077400, Sevir.9G294600, Sevir.9G023700, Sevir.5G187600, Sevir.7G153000, Sevir.3G062900, Sevir.2G197300, Sevir.4G208000, Sevir.5G224300, Sevir.5G130400,
Sevir.8G206800, Sevir.5G297700, Sevir.3G073700, Sevir.5G216600, Sevir.8G258100, Sevir.4G262400, Sevir.1G090100, Sevir.1G298900, Sevir.9G019400, Sevir.1G262400, Sevir.6G019200, Sevir.6G125600, Sevir.8G028400, Sevir.7G053300, Sevir.7G111600, Sevir.1G314700, Sevir.6G058300, Sevir.7G078500, Sevir.9G314600, Sevir.1G223600, Sevir.4G256000, Sevir.9G254600, Sevir.1G302500, Sevir.9G481900, Sevir.1G138200,
Sevir.1G115700, Sevir.5G274500, Sevir.7G074800, Sevir.1G016700, Sevir.4G155700, Sevir.7G132200, Sevir.9G184500, Sevir.9G182300, Sevir.1G117900, Sevir.6G244300, Sevir.9G086000, Sevir.4G206900, Sevir.5G274000, Sevir.9G360200, Sevir.4G253800, Sevir.7G103200, Sevir.7G155000, Sevir.4G132600, Sevir.6G083100, Sevir.2G136500, Sevir.4G120900, Sevir.6G153300, Sevir.7G269000, Sevir.4G049200, Sevir.4G119300,
Sevir.4G025300, Sevir.3G025200, Sevir.8G189800, Sevir.6G018900, Sevir.2G095900, Sevir.9G407700, Sevir.9G386700, Sevir.5G256600, Sevir.6G222700, Sevir.2G199000, Sevir.9G578200, Sevir.6G153700, Sevir.5G146500, Sevir.6G121200, Sevir.8G050600, Sevir.4G050800, Sevir.2G408000, Sevir.5G004000, Sevir.4G269600, Sevir.9G113100, Sevir.4G212900, Sevir.6G218800, Sevir.1G296600, Sevir.1G368700, Sevir.5G047300,
Sevir.6G133900, Sevir.6G019100, Sevir.8G142900, Sevir.7G148100, Sevir.5G173900, Sevir.7G261200, Sevir.9G380300, Sevir.1G089400, Sevir.2G200400, Sevir.5G416500, Sevir.3G189200, Sevir.2G179100, Sevir.9G450900, Sevir.1G233200, Sevir.3G016900, Sevir.1G341400, Sevir.8G162900, Sevir.5G313100, Sevir.4G131600, Sevir.2G067200, Sevir.7G155500, Sevir.6G142500, Sevir.9G433100, Sevir.1G384100, Sevir.5G180400,
Sevir.7G140600, Sevir.9G238200, Sevir.1G157000, Sevir.9G017900, Sevir.4G179400, Sevir.2G095300, Sevir.2G040500, Sevir.5G125300, Sevir.2G241100, Sevir.5G412000, Sevir.8G205500, Sevir.9G253000, Sevir.2G357300, Sevir.5G206800, Sevir.4G189800, Sevir.5G321500, Sevir.4G110800, Sevir.4G187800, Sevir.1G042400, Sevir.3G119000, Sevir.2G211800, Sevir.9G545100, Sevir.5G102900, Sevir.9G058500, Sevir.6G207700,
Sevir.8G116300, Sevir.2G268400, Sevir.7G302300, Sevir.1G048800, Sevir.1G319700, Sevir.9G049800, Sevir.3G215400, Sevir.8G029700, Sevir.5G100600, Sevir.6G134800, Sevir.7G072900, Sevir.3G334800, Sevir.2G423800, Sevir.8G192400, Sevir.7G223300, Sevir.5G225400, Sevir.4G227300, Sevir.4G281600, Sevir.9G498400, Sevir.9G263800, Sevir.9G267800, Sevir.1G069700, Sevir.8G070600, Sevir.7G047100, Sevir.4G050100,
Sevir.2G235600, Sevir.2G312000, Sevir.5G349700, Sevir.9G570200, Sevir.5G092000, Sevir.5G003400, Sevir.6G083200, Sevir.9G050000, Sevir.6G258900, Sevir.4G290300, Sevir.9G315900, Sevir.6G163800, Sevir.9G021200, Sevir.1G132600, Sevir.5G045500, Sevir.1G231200, Sevir.5G184000, Sevir.3G261300, Sevir.4G092900, Sevir.2G256500, Sevir.2G404600, Sevir.5G138500, Sevir.6G132400, Sevir.9G416400, Sevir.5G173000,
Sevir.6G126200, Sevir.3G196000, Sevir.7G151300, Sevir.8G080000, Sevir.3G214600, Sevir.2G155000, Sevir.1G209700, Sevir.9G300700, Sevir.1G207600, Sevir.5G258100, Sevir.5G018500, Sevir.7G066500, Sevir.2G289800, Sevir.8G041700, Sevir.6G181300, Sevir.8G197500, Sevir.5G220000, Sevir.8G172100, Sevir.8G224200, Sevir.6G140100, Sevir.3G344700, Sevir.1G033800, Sevir.9G131000, Sevir.4G130100, Sevir.5G163200,
Sevir.2G407500, Sevir.4G221600, Sevir.6G032400, Sevir.2G086600, Sevir.7G339000, Sevir.9G155700, Sevir.3G038800, Sevir.3G142600, Sevir.8G201500, Sevir.4G074500, Sevir.4G028900, Sevir.9G458000, Sevir.9G516000, Sevir.9G317400, Sevir.3G088300, Sevir.2G327500, Sevir.2G203200, Sevir.4G095800, Sevir.1G117300, Sevir.9G320300, Sevir.3G092100, Sevir.9G168700, Sevir.7G217400, Sevir.9G233700, Sevir.4G003300,
Sevir.3G110100, Sevir.5G368500, Sevir.7G203800, Sevir.2G031500, Sevir.1G163000, Sevir.4G058600, Sevir.7G003600, Sevir.2G267600, Sevir.5G108500, Sevir.1G158200, Sevir.4G057500, Sevir.8G163800, Sevir.7G115000, Sevir.1G164400, Sevir.6G098900, Sevir.3G257700, Sevir.4G095600, Sevir.1G386900, Sevir.5G464900, Sevir.2G171100, Sevir.4G015400, Sevir.8G256600, Sevir.5G208400, Sevir.1G022200, Sevir.2G299400,
Sevir.3G166900, Sevir.8G155600, Sevir.4G163200, Sevir.6G069900, Sevir.2G251800, Sevir.3G249700, Sevir.4G261300, Sevir.6G075400, Sevir.3G039900, Sevir.1G116000, Sevir.9G125500, Sevir.2G007400, Sevir.4G280400, Sevir.1G241500, Sevir.4G232300, Sevir.1G034800, Sevir.4G089800, Sevir.5G451200, Sevir.8G191600, Sevir.2G356900, Sevir.2G063200, Sevir.3G059300, Sevir.7G199300, Sevir.9G138900, Sevir.2G021800,
Sevir.9G347000, Sevir.5G203200, Sevir.6G074900, Sevir.4G032100, Sevir.3G215900, Sevir.5G169700, Sevir.7G277200, Sevir.3G289800, Sevir.2G054300, Sevir.6G081700, Sevir.2G187900, Sevir.5G147400, Sevir.9G283000, Sevir.7G273200, Sevir.3G092300, Sevir.4G065800, Sevir.4G284100, Sevir.5G167200, Sevir.4G228400, Sevir.6G194300, Sevir.5G278300, Sevir.9G220100, Sevir.3G339100, Sevir.3G073000, Sevir.3G344300,
Sevir.4G095300, Sevir.4G260500, Sevir.7G096500, Sevir.2G037600, Sevir.2G323600, Sevir.7G103300, Sevir.1G083000, Sevir.9G118100, Sevir.4G122400, Sevir.1G134700, Sevir.4G257400, Sevir.3G059900, Sevir.2G103300, Sevir.5G035100, Sevir.5G412200, Sevir.8G069300, Sevir.2G396400, Sevir.9G410900, Sevir.6G235300, Sevir.6G199200, Sevir.1G127400, Sevir.3G012700, Sevir.2G231900, Sevir.7G249700, Sevir.2G073200,
Sevir.9G426400, Sevir.9G397900, Sevir.6G214200, Sevir.4G274600, Sevir.9G323500, Sevir.3G290100, Sevir.4G078000, Sevir.6G030300, Sevir.1G119200, Sevir.3G404900, Sevir.1G358200, Sevir.5G137300, Sevir.7G138200, Sevir.1G254700, Sevir.5G350800, Sevir.5G115000, Sevir.2G057900, Sevir.7G277900, Sevir.3G170400, Sevir.6G042200, Sevir.5G027700, Sevir.7G122200, Sevir.7G034500, Sevir.7G186000, Sevir.2G436000,
Sevir.7G162100, Sevir.1G366800, Sevir.8G253500, Sevir.1G006000, Sevir.6G259300, Sevir.3G349100, Sevir.9G416700, Sevir.9G034900, Sevir.3G286200, Sevir.1G232400, Sevir.7G191400, Sevir.1G170800, Sevir.1G028000, Sevir.3G130700, Sevir.3G257900, Sevir.5G274300, Sevir.9G435500, Sevir.4G090400, Sevir.2G072000, Sevir.1G092500, Sevir.1G252200, Sevir.7G315400, Sevir.9G142900, Sevir.4G277100, Sevir.9G141200,
Sevir.5G373800, Sevir.9G380100, Sevir.8G197200, Sevir.6G135400, Sevir.9G001800, Sevir.5G021100, Sevir.5G132400, Sevir.8G001500, Sevir.2G407800, Sevir.5G218900, Sevir.9G099800, Sevir.2G257900, Sevir.2G373100, Sevir.2G098000, Sevir.5G013300, Sevir.3G055200, Sevir.3G201800, Sevir.2G151000, Sevir.2G076800, Sevir.2G037300, Sevir.9G276700, Sevir.8G137000, Sevir.4G205100, Sevir.9G452100, Sevir.4G255300
